Circadian rhythm - fly - Arvicola amphibius (Eurasian water vole)
KEGG pathway aamp04711
Organism: Arvicola amphibius (Eurasian water vole) (Eukaryotes > Animals > Mammals > Rodents)
Genes are placed on KEGG's reference pathway by orthology. The organism may not use every step.
Class: Organismal Systems > Environmental adaptation

Interactions and regulation (reference wiring, genes placed by orthology)
- Key: -> activation, -| inhibition, => induced expression, =| repressed expression, --- binding, -+- dissociation, ..> indirect effect, -/- lost interaction, ... state change.
- Csnk1e phosphorylates Per2
- Per2 -> the complex of Csnk1e + Per2
- the complex of Csnk1e + Per2 ... the complex of Csnk1e + Per2
- the complex of Csnk1e + Per2 ... the complex of Csnk1e + Per2
- the complex of Csnk1e + Per2 -| the complex of Bmal1 + Clock
- the complex of Bmal1 + Clock => Per2; Hlf
- Hlf => Clock; Bmal1
- the complex of Lsm12 + Atxn2l/Atxn2 -> Per2 (indirect effect)

Genes
- Clock (119827642): circadian locomoter output cycles protein kaput isoform X1 [K02223; EC 2.3.1.48]
- Bmal1 (119814924): aryl hydrocarbon receptor nuclear translocator-like protein 1 [K02296]
- Per2 (119820492): period circadian protein homolog 2 isoform X1 [K02633]
- Gsk3b (119824224): LOW QUALITY PROTEIN: glycogen synthase kinase-3 beta [K03083; EC 2.7.11.26]
- Csnk1e (119822771): casein kinase I isoform X1 [K08960; EC 2.7.11.1]
- Hlf (119811750): hepatic leukemia factor [K09057]
- Atxn2l (119813545): ataxin-2-like protein isoform X1 [K23625]
- Atxn2 (119825576): ataxin-2 isoform X1 [K23625]
- Lsm12 (119812181): protein LSM12 [K23643]
